Pathway: Galactose metabolism - Mageeibacillus indolicus
KEGG pathway clo00052
Organism: Mageeibacillus indolicus (Prokaryotes > Bacteria > Clostridia > Mageeibacillus)
Genes are placed on KEGG's reference pathway by orthology. The organism may not use every step.
Class: Metabolism > Carbohydrate metabolism

[Galactose degradation, Leloir pathway, galactose => alpha-D-glucose-1P (module M00632, partly present)]
1) D-Galactose <=> alpha-D-Galactose (R10619, EC 5.1.3.3). Catalysed by aldose 1-epimerase: HMPREF0868_0273.
2) alpha-D-Galactose => alpha-D-Galactose 1-phosphate. Reaction R01092. No gene is listed for this step.
3) alpha-D-Galactose 1-phosphate + UDP-glucose <=> UDP-alpha-D-galactose + D-Glucose 1-phosphate. Reaction R00955. No gene is listed for this step.
4) UDP-alpha-D-galactose <=> UDP-glucose. UDP-glucose <=> UDP-alpha-D-galactose (R00291, EC 5.1.3.2). Catalysed by UDP-glucose 4-epimerase: galE (HMPREF0868_1503).

[Further reactions]
- D-Tagatose 6-phosphate <=> D-Tagatose 1,6-bisphosphate. D-Tagatose 6-phosphate + ATP <=> D-Tagatose 1,6-bisphosphate + ADP (R03236, EC 2.7.1.11). Catalysed by 6-phosphofructokinase 1: pfkA (HMPREF0868_1133); ATP-dependent phosphofructokinase / diphosphate-dependent phosphofructokinase: HMPREF0868_0847.
- D-Tagatose 6-phosphate <=> D-Tagatose 1,6-bisphosphate. CTP + D-Tagatose 6-phosphate <=> CDP + D-Tagatose 1,6-bisphosphate (R03237, EC 2.7.1.11). Catalysed by 6-phosphofructokinase 1: pfkA.
- D-Tagatose 6-phosphate <=> D-Tagatose 1,6-bisphosphate. UTP + D-Tagatose 6-phosphate <=> UDP + D-Tagatose 1,6-bisphosphate (R03238, EC 2.7.1.11). Catalysed by 6-phosphofructokinase 1: pfkA.
- D-Tagatose 6-phosphate <=> D-Tagatose 1,6-bisphosphate. ITP + D-Tagatose 6-phosphate <=> IDP + D-Tagatose 1,6-bisphosphate (R03239, EC 2.7.1.11). Catalysed by 6-phosphofructokinase 1: pfkA.
- D-Glucose 1-phosphate <=> alpha-D-Glucose 6-phosphate (R00959, EC 5.4.2.2). Catalysed by phosphoglucomutase: HMPREF0868_0620, HMPREF0868_0355.
